# Fatty Acid Oxidation (Hexanoate) (SMP0377637, PW384033)

Organism: Bacteroides fluxus YIT 12057
Category: Metabolite Pathway / Metabolic
Propagated by homology from SMP0121348

## Reactions among these elements
1. Hexanoyl-CoA + Hydrogen Ion + an oxidized electron-transfer flavoprotein  => Reduced electron-transfer flavoprotein + (2E)-Hexenoyl-CoA

## Genes in the diagram
menB, HMPREF9446_01923, HMPREF9446_01161, HMPREF9446_03709

## Compounds and other labels in the diagram
(2E)-Hexenoyl-CoA; 3-Hydroxyhexanoyl-CoA; 3-Oxohexanoyl-CoA; Acetyl-CoA; Adenosine monophosphate; Adenosine triphosphate; an oxidized electron-transfer flavoprotein ; Butyryl-CoA; Caproic acid; Coenzyme A; Fatty acid; Hexanoyl-CoA; Hydrogen Ion; NAD; NADH; Reduced electron-transfer flavoprotein; Water

## Summary
Fatty acid oxidation is also known as beta-oxidation. Fatty acids are an important energy source because they are anhydrous and can be reduced. Fatty acids are good sources of energy as they yield more energy than carbohydrates. The fatty acid oxidation pathway degrades fatty acids into acetyl-CoA under anaerobic and aerobic conditions. Enzymes of this pathway can process short and long chain fatty acids. The first step in the pathway is the conversion of acyl-CoA to enoyl-CoA. The pathway continues in a cycle, each turn removing two carbon atoms from the input acyl-CoA to produce acetyl-CoA. Each turn also produces NADH.